RNA processing > RNA modification > tRNA methylation
Pisum sativum, MapMan bin assignment (PLAZA 5.0)

Identifier: 16.5.7
Parent bin: RNA processing > RNA modification
Child terms with annotated genes: RNA processing > RNA modification > tRNA methylation > TRM6-TRM61 tRNA adenosine-methyltransferase complex (4); RNA processing > RNA modification > tRNA methylation > tRNA guanosine-methyltransferase (TRM5) (3); RNA processing > RNA modification > tRNA methylation > tRNA guanosine-methyltransferase (TRM10) (1); RNA processing > RNA modification > tRNA methylation > tRNA adenosine-methyltransferase (TRM13) (1); RNA processing > RNA modification > tRNA methylation > tRNA cytidine-methyltransferase (TRM140) (1); RNA processing > RNA modification > tRNA methylation > TRM7-TRM732/TRM734 tRNA cytidine/guanosine-methyltransferase complex (5); RNA processing > RNA modification > tRNA methylation > TRM8-TRM82 tRNA guanosine-methyltransferase complex (2); RNA processing > RNA modification > tRNA methylation > TRM9-TRM112 tRNA uridine-methyltransferase complex (3); RNA processing > RNA modification > tRNA methylation > TRM11-TRM112 tRNA guanosine-methyltransferase complex (3); RNA processing > RNA modification > tRNA methylation > tRNA guanosine-methyltransferase (TRM1) (1); RNA processing > RNA modification > tRNA methylation > tRNA uridine-methyltransferase (TRM2) (2); RNA processing > RNA modification > tRNA methylation > tRNA guanosine-methyltransferase (TRM3) (3); RNA processing > RNA modification > tRNA methylation > tRNA cytidine-methyltransferase (TRM4) (6)

RNA processing > RNA modification > tRNA methylation > TRM6-TRM61 tRNA adenosine-methyltransferase complex (4):
Psat1g092800, Psat1g202680, Psat5g146560, Psat6g004000

RNA processing > RNA modification > tRNA methylation > tRNA guanosine-methyltransferase (TRM5) (3):
Psat4g043160, Psat4g050320, Psat5g247040

RNA processing > RNA modification > tRNA methylation > tRNA guanosine-methyltransferase (TRM10) (1):
Psat1g172480

RNA processing > RNA modification > tRNA methylation > tRNA adenosine-methyltransferase (TRM13) (1):
- Psat6g046360

RNA processing > RNA modification > tRNA methylation > tRNA cytidine-methyltransferase (TRM140) (1):
Psat6g021640

RNA processing > RNA modification > tRNA methylation > TRM7-TRM732/TRM734 tRNA cytidine/guanosine-methyltransferase complex (5):
Psat4g129960, Psat0s2464g0040, Psat1g074560, Psat1g205240, Psat3g018400

RNA processing > RNA modification > tRNA methylation > TRM8-TRM82 tRNA guanosine-methyltransferase complex (2):
Psat3g063080, Psat5g022960

RNA processing > RNA modification > tRNA methylation > TRM9-TRM112 tRNA uridine-methyltransferase complex (3):
Psat1g170200 Psat5g135960 Psat2g179880

RNA processing > RNA modification > tRNA methylation > TRM11-TRM112 tRNA guanosine-methyltransferase complex (3):
- Psat1g170200
- Psat2g179880
- Psat7g096360

RNA processing > RNA modification > tRNA methylation > tRNA guanosine-methyltransferase (TRM1) (1):
- Psat1g066040

RNA processing > RNA modification > tRNA methylation > tRNA uridine-methyltransferase (TRM2) (2):
- Psat5g294640
- Psat7g224200

RNA processing > RNA modification > tRNA methylation > tRNA guanosine-methyltransferase (TRM3) (3):
Psat4g075840, Psat4g076000, Psat7g156960

RNA processing > RNA modification > tRNA methylation > tRNA cytidine-methyltransferase (TRM4) (6):
- Psat5g090760
- Psat6g077920
- Psat3g056560
- Psat4g135800
- Psat7g145480
- Psat7g057040
